One subsystem of EMBL GEMs Mucilaginibacter mallensis MP1X4, a genome-scale metabolic model of Mucilaginibacter mallensis MP1X4: 103 reactions and 42 genes.
The model file names no subsystems; reactions are grouped by the subsystem or pathway that their identifiers have in BiGG, VMH, KEGG or MetaCyc, so a group may be only a fragment of its pathway.

- Acetoacetyl-ACP + H+ + NADPH <=> (3R)-3-Hydroxyacyl-[acyl-carrier protein] + NADP+ in the cytosol. 3-oxoacyl-[acyl-carrier-protein] reductase (n-C4:0) (EC 1.1.1.100), encoded by WP_091370693.1 or WP_091375807.1 or WP_091377051.1 or WP_091379545.1.
- (3R)-3-Hydroxyacyl-[acyl-carrier protein] => But-2-enoyl-[acyl-carrier protein] + H2O in the cytosol. 3-hydroxyacyl-[acyl-carrier-protein] dehydratase (n-C4:0) (EC 4.2.1.58), encoded by WP_091370661.1.
- But-2-enoyl-[acyl-carrier protein] + H+ + NADH => Butyryl-ACP (n-C4:0ACP) + NAD+ in the cytosol. Enoyl-[acyl-carrier-protein] reductase (NADH) (n-C4:0) (EC 2.3.1.-), encoded by WP_091369552.1.
- Butyryl-ACP (n-C4:0ACP) + H+ + Malonyl-[acyl-carrier protein] => 3-Oxohexanoyl-[acyl-carrier protein] + Acyl carrier protein + CO2 in the cytosol. 3-oxoacyl-[acyl-carrier-protein] synthase (n-C6:0) (EC 2.3.1.86), encoded by WP_091367659.1 or WP_091369554.1 or WP_091370659.1 or WP_091370670.1 or WP_091370685.1 or WP_091378999.1.
- 3-Oxohexanoyl-[acyl-carrier protein] + H+ + NADPH <=> (R)-3-Hydroxyhexanoyl-[acyl-carrier protein] + NADP+ in the cytosol. 3-oxoacyl-[acyl-carrier-protein] reductase (n-C6:0) (EC 2.3.1.86), encoded by WP_091370693.1 or WP_091375807.1 or WP_091377051.1 or WP_091379545.1.
- (R)-3-Hydroxyhexanoyl-[acyl-carrier protein] => H2O + Trans-Hex-2-enoyl-[acyl-carrier protein] in the cytosol. 3-hydroxyacyl-[acyl-carrier-protein] dehydratase (n-C6:0) (EC 4.2.1.59), encoded by WP_091370661.1.
- H+ + NADH + Trans-Hex-2-enoyl-[acyl-carrier protein] => Hexanoyl-ACP (n-C6:0ACP) + NAD+ in the cytosol. Enoyl-[acyl-carrier-protein] reductase (NADH) (n-C6:0) (EC 2.3.1.-), encoded by WP_091369552.1.
- H+ + Hexanoyl-ACP (n-C6:0ACP) + Malonyl-[acyl-carrier protein] => 3-Oxooctanoyl-[acyl-carrier protein] + Acyl carrier protein + CO2 in the cytosol. 3-oxoacyl-[acyl-carrier-protein] synthase (n-C8:0) (EC 2.3.1.86), encoded by WP_091367659.1 or WP_091369554.1 or WP_091370659.1 or WP_091370670.1 or WP_091370685.1 or WP_091378999.1.
- 3-Oxooctanoyl-[acyl-carrier protein] + H+ + NADPH <=> (R)-3-Hydroxyoctanoyl-[acyl-carrier protein] + NADP+ in the cytosol. 3-oxoacyl-[acyl-carrier-protein] reductase (n-C8:0) (EC 2.3.1.86), encoded by WP_091370693.1 or WP_091375807.1 or WP_091377051.1 or WP_091379545.1.
- (R)-3-Hydroxyoctanoyl-[acyl-carrier protein] => H2O + Trans-Oct-2-enoyl-[acyl-carrier protein] in the cytosol. 3-hydroxyacyl-[acyl-carrier-protein] dehydratase (n-C8:0) (EC 4.2.1.59), encoded by WP_091370661.1.
- H+ + NADH + Trans-Oct-2-enoyl-[acyl-carrier protein] => NAD+ + Octanoyl-ACP (n-C8:0ACP) in the cytosol. Enoyl-[acyl-carrier-protein] reductase (NADH) (n-C8:0) (EC 2.3.1.-), encoded by WP_091369552.1.
- H+ + Malonyl-[acyl-carrier protein] + Octanoyl-ACP (n-C8:0ACP) => 3-Oxodecanoyl-[acyl-carrier protein] + Acyl carrier protein + CO2 in the cytosol. 3-oxoacyl-[acyl-carrier-protein] synthase (n-C10:0) (EC 2.3.1.86), encoded by WP_091367659.1 or WP_091369554.1 or WP_091370659.1 or WP_091370670.1 or WP_091370685.1 or WP_091378999.1.
- 3-Oxodecanoyl-[acyl-carrier protein] + H+ + NADPH <=> (R)-3-Hydroxydecanoyl-[acyl-carrier protein] + NADP+ in the cytosol. 3-oxoacyl-[acyl-carrier-protein] reductase (n-C10:0) (EC 2.3.1.86), encoded by WP_091370693.1 or WP_091375807.1 or WP_091377051.1 or WP_091379545.1.
- (R)-3-Hydroxydecanoyl-[acyl-carrier protein] => H2O + Trans-Dec-2-enoyl-[acyl-carrier protein] in the cytosol. 3-hydroxyacyl-[acyl-carrier-protein] dehydratase (n-C10:0) (EC 4.2.1.59), encoded by WP_091370661.1.
- H+ + NADH + Trans-Dec-2-enoyl-[acyl-carrier protein] => Decanoyl-ACP (n-C10:0ACP) + NAD+ in the cytosol. Enoyl-[acyl-carrier-protein] reductase (NADH) (n-C10:0) (EC 2.3.1.-), encoded by WP_091369552.1.
- Decanoyl-ACP (n-C10:0ACP) + H+ + Malonyl-[acyl-carrier protein] => 3-Oxododecanoyl-[acyl-carrier protein] + Acyl carrier protein + CO2 in the cytosol. 3-oxoacyl-[acyl-carrier-protein] synthase (n-C12:0) (EC 2.3.1.86), encoded by WP_091367659.1 or WP_091369554.1 or WP_091370659.1 or WP_091370670.1 or WP_091370685.1 or WP_091378999.1.
- 3-Oxododecanoyl-[acyl-carrier protein] + H+ + NADPH <=> (R)-3-Hydroxydodecanoyl-[acyl-carrier protein] + NADP+ in the cytosol. 3-oxoacyl-[acyl-carrier-protein] reductase (n-C12:0) (EC 2.3.1.86), encoded by WP_091370693.1 or WP_091375807.1 or WP_091377051.1 or WP_091379545.1.
- (R)-3-Hydroxydodecanoyl-[acyl-carrier protein] => H2O + Trans-Dodec-2-enoyl-[acyl-carrier protein] in the cytosol. 3-hydroxyacyl-[acyl-carrier-protein] dehydratase (n-C12:0) (EC 4.2.1.59), encoded by WP_091370661.1.
- H+ + NADH + Trans-Dodec-2-enoyl-[acyl-carrier protein] => Dodecanoyl-ACP (n-C12:0ACP) + NAD+ in the cytosol. Enoyl-[acyl-carrier-protein] reductase (NADH) (n-C12:0) (EC 2.3.1.-), encoded by WP_091369552.1.
- Dodecanoyl-ACP (n-C12:0ACP) + H+ + Malonyl-[acyl-carrier protein] => 3-Oxotetradecanoyl-[acyl-carrier protein] + Acyl carrier protein + CO2 in the cytosol. 3-oxoacyl-[acyl-carrier-protein] synthase (n-C14:0) (EC 2.3.1.86), encoded by WP_091367659.1 or WP_091369554.1 or WP_091370659.1 or WP_091370670.1 or WP_091370685.1 or WP_091378999.1.
- 3-Oxotetradecanoyl-[acyl-carrier protein] + H+ + NADPH <=> (R)-3-Hydroxytetradecanoyl-[acyl-carrier protein] + NADP+ in the cytosol. 3-oxoacyl-[acyl-carrier-protein] reductase (n-C14:0) (EC 2.3.1.86), encoded by WP_091370693.1 or WP_091375807.1 or WP_091377051.1 or WP_091379545.1.
- (R)-3-Hydroxytetradecanoyl-[acyl-carrier protein] => H2O + Trans-Tetradec-2-enoyl-[acyl-carrier protein] in the cytosol. 3-hydroxyacyl-[acyl-carrier-protein] dehydratase (n-C14:0) (EC 4.2.1.59), encoded by WP_091370661.1.
- H+ + NADH + Trans-Tetradec-2-enoyl-[acyl-carrier protein] => Myristoyl-ACP (n-C14:0ACP) + NAD+ in the cytosol. Enoyl-[acyl-carrier-protein] reductase (NADH) (n-C14:0) (EC 2.3.1.-), encoded by WP_091369552.1.
- H+ + Malonyl-[acyl-carrier protein] + Myristoyl-ACP (n-C14:0ACP) => 3-Oxohexadecanoyl-[acyl-carrier protein] + Acyl carrier protein + CO2 in the cytosol. 3-oxoacyl-[acyl-carrier-protein] synthase (n-C16:0) (EC 2.3.1.86), encoded by WP_091367659.1 or WP_091369554.1 or WP_091370659.1 or WP_091370670.1 or WP_091370685.1 or WP_091378999.1.
- 3-Oxohexadecanoyl-[acyl-carrier protein] + H+ + NADPH <=> R-3-hydroxypalmitoyl-[acyl-carrier protein] + NADP+ in the cytosol. 3-oxoacyl-[acyl-carrier-protein] reductase (n-C16:0) (EC 2.3.1.86), encoded by WP_091370693.1 or WP_091375807.1 or WP_091377051.1 or WP_091379545.1.
- R-3-hydroxypalmitoyl-[acyl-carrier protein] => H2O + Trans-Hexadec-2-enoyl-[acyl-carrier protein] in the cytosol. 3-hydroxyacyl-[acyl-carrier-protein] dehydratase (n-C16:0) (EC 4.2.1.59), encoded by WP_091370661.1.
- H+ + NADH + Trans-Hexadec-2-enoyl-[acyl-carrier protein] => NAD+ + Palmitoyl-ACP (n-C16:0ACP) in the cytosol. Enoyl-[acyl-carrier-protein] reductase (NADH) (n-C16:0) (EC 1.3.1.9), encoded by WP_091369552.1.
- H+ + Malonyl-[acyl-carrier protein] + Palmitoyl-ACP (n-C16:0ACP) => 3-Oxooctadecanoyl-[acyl-carrier protein] + Acyl carrier protein + CO2 in the cytosol. 3-oxoacyl-[acyl-carrier-protein] synthase (n-C18:0) (EC 2.3.1.41), encoded by WP_091367659.1 or WP_091369554.1 or WP_091370659.1 or WP_091370670.1 or WP_091370685.1 or WP_091378999.1.
- 3-Oxooctadecanoyl-[acyl-carrier protein] + H+ + NADPH <=> (R)-3-Hydroxyoctadecanoyl-[acyl-carrier protein] + NADP+ in the cytosol. 3-oxoacyl-[acyl-carrier-protein] reductase (n-C18:0) (EC 1.1.1.100), encoded by WP_091370693.1 or WP_091375807.1 or WP_091377051.1 or WP_091379545.1.
- (R)-3-Hydroxyoctadecanoyl-[acyl-carrier protein] => H2O + Trans-octadec-2-enoyl-[acyl-carrier protein] in the cytosol. 3-hydroxyacyl-[acyl-carrier-protein] dehydratase (n-C18:0) (EC 4.2.1.61), encoded by WP_091370661.1.
- H+ + NADH + Trans-octadec-2-enoyl-[acyl-carrier protein] => NAD+ + Octadecanoyl-ACP (n-C18:0ACP) in the cytosol. Enoyl-[acyl-carrier-protein] reductase (NADH) (n-C18:0) (EC 1.3.1.9), encoded by WP_091369552.1.
- H+ + NADPH + Trans-octadec-2-enoyl-[acyl-carrier protein] => NADP+ + Octadecanoyl-ACP (n-C18:0ACP) in the cytosol. Enoyl-[acyl-carrier-protein] reductase (NADPH) (n-C18:0) (EC 1.3.1.10), encoded by WP_091369552.1.
- Acyl carrier protein + ATP + Hexadecenoate (n-C16:1) => AMP + Cis-hexadec-9-enoyl-[acyl-carrier protein] (n-C16:1) + Diphosphate in the cytosol. Acyl-[acyl-carrier-protein] synthetase  (n-C16:1), no gene assigned.
- H+ + Cis-hexadec-9-enoyl-[acyl-carrier protein] (n-C16:1) + Malonyl-[acyl-carrier protein] => 3-oxo-cis-vacc-11-enoyl-[acyl-carrier protein] + Acyl carrier protein + CO2 in the cytosol. 3-oxoacyl-[acyl-carrier-protein] synthase (n-C18:1) (EC 2.3.1.179), encoded by WP_091367659.1 or WP_091369554.1 or WP_091370670.1 or WP_091370685.1 or WP_091378999.1.
- 3-oxo-cis-vacc-11-enoyl-[acyl-carrier protein] + H+ + NADPH => (R)-3-hydroxy-cis-vacc-11-enoyl-[acyl-carrier protein] + NADP+ in the cytosol. 3-oxoacyl-[acyl-carrier-protein] reductase (n-C18:1) (EC 1.1.1.100), encoded by WP_091370693.1 or WP_091375807.1 or WP_091377051.1 or WP_091379545.1.
- (R)-3-hydroxy-cis-vacc-11-enoyl-[acyl-carrier protein] => H2O + Trans-3-cis-11-vacceoyl-[acyl-carrier protein] in the cytosol. 3-hydroxyacyl-[acyl-carrier-protein] dehydratase (n-C18:1) (EC 4.2.1.61), encoded by WP_091370661.1.
- H+ + NADH + Trans-3-cis-11-vacceoyl-[acyl-carrier protein] => NAD+ + Cis-octadec-11-enoyl-[acyl-carrier protein] (n-C18:1) in the cytosol. Enoyl-[acyl-carrier-protein] reductase (NADH) (n-C18:1) (EC 1.3.1.9), encoded by WP_091369552.1.
- H+ + NADPH + Trans-3-cis-11-vacceoyl-[acyl-carrier protein] => NADP+ + Cis-octadec-11-enoyl-[acyl-carrier protein] (n-C18:1) in the cytosol. Enoyl-[acyl-carrier-protein] reductase (NADPH) (n-C18:1) (EC 1.3.1.10), encoded by WP_091369552.1.
- Acyl carrier protein + ATP + Dodecanoate (n-C12:0) => AMP + Dodecanoyl-ACP (n-C12:0ACP) + Diphosphate in the cytosol. Acyl-[acyl-carrier-protein] synthetase  (n-C12:0) (EC 6.2.1.), no gene assigned.
- Acyl carrier protein + ATP + Decanoate (n-C10:0) => AMP + Decanoyl-ACP (n-C10:0ACP) + Diphosphate in the cytosol. Acyl-[acyl-carrier-protein] synthetase  (n-C10:0) (EC 6.2.1.20), no gene assigned.
- H+ + NADPH + Trans-Hexadec-2-enoyl-[acyl-carrier protein] => NADP+ + Palmitoyl-ACP (n-C16:0ACP) in the cytosol. Enoyl-[acyl-carrier-protein] reductase (NADPH) (n-C16:0) (EC 1.3.1.10), encoded by WP_091369552.1.
- H+ + NADPH + Trans-Tetradec-2-enoyl-[acyl-carrier protein] => Myristoyl-ACP (n-C14:0ACP) + NADP+ in the cytosol. Enoyl-[acyl-carrier-protein] reductase (NADPH) (n-C14:0) (EC 2.3.1.86), encoded by WP_091369552.1.
- H+ + NADPH + Trans-Dodec-2-enoyl-[acyl-carrier protein] => Dodecanoyl-ACP (n-C12:0ACP) + NADP+ in the cytosol. Enoyl-[acyl-carrier-protein] reductase (NADPH) (n-C12:0) (EC 2.3.1.86), encoded by WP_091369552.1.
- H+ + NADPH + Trans-Dec-2-enoyl-[acyl-carrier protein] => Decanoyl-ACP (n-C10:0ACP) + NADP+ in the cytosol. Enoyl-[acyl-carrier-protein] reductase (NADPH) (n-C10:0) (EC 2.3.1.86), encoded by WP_091369552.1.
- Trans-Dec-2-enoyl-[acyl-carrier protein] <=> Cis-dec-3-enoyl-[acyl-carrier protein] (n-C10:1) in the cytosol. Trans-2-decenoyl-ACP isomerase, encoded by WP_091370661.1.
- Cis-dec-3-enoyl-[acyl-carrier protein] (n-C10:1) + H+ + Malonyl-[acyl-carrier protein] => 3-oxo-cis-dodec-5-enoyl-[acyl-carrier protein] + Acyl carrier protein + CO2 in the cytosol. 3-oxoacyl-[acyl-carrier-protein] synthase (n-C12:1) (EC 2.3.1.41), encoded by WP_091367659.1 or WP_091369554.1 or WP_091370659.1 or WP_091370670.1 or WP_091370685.1 or WP_091378999.1.
- 3-oxo-cis-dodec-5-enoyl-[acyl-carrier protein] + H+ + NADPH => (R)-3-hydroxy-cis-dodec-5-enoyl-[acyl-carrier protein] + NADP+ in the cytosol. 3-oxoacyl-[acyl-carrier-protein] reductase (n-C12:1) (EC 1.1.1.100), encoded by WP_091370693.1 or WP_091375807.1 or WP_091377051.1 or WP_091379545.1.
- (R)-3-hydroxy-cis-dodec-5-enoyl-[acyl-carrier protein] => H2O + Trans-3-cis-5-dodecenoyl-[acyl-carrier protein] in the cytosol. 3-hydroxyacyl-[acyl-carrier-protein] dehydratase (n-C12:1) (EC 4.2.1.61), encoded by WP_091370661.1.
- H+ + NADH + Trans-3-cis-5-dodecenoyl-[acyl-carrier protein] => Cis-dodec-5-enoyl-[acyl-carrier protein] (n-C12:1) + NAD+ in the cytosol. Enoyl-[acyl-carrier-protein] reductase (NADH) (n-C12:1) (EC 1.3.1.9), encoded by WP_091369552.1.
- Cis-dodec-5-enoyl-[acyl-carrier protein] (n-C12:1) + H+ + Malonyl-[acyl-carrier protein] => 3-oxo-cis-myristol-7-eoyl-[acyl-carrier protein] + Acyl carrier protein + CO2 in the cytosol. 3-oxoacyl-[acyl-carrier-protein] synthase (n-C14:1) (EC 2.3.1.41), encoded by WP_091367659.1 or WP_091369554.1 or WP_091370659.1 or WP_091370670.1 or WP_091370685.1 or WP_091378999.1.
- 3-oxo-cis-myristol-7-eoyl-[acyl-carrier protein] + H+ + NADPH => (R)-3-hydroxy-cis-myristol-7-eoyl-[acyl-carrier protein] + NADP+ in the cytosol. 3-oxoacyl-[acyl-carrier-protein] reductase (n-C14:1) (EC 1.1.1.100), encoded by WP_091370693.1 or WP_091375807.1 or WP_091377051.1 or WP_091379545.1.
- (R)-3-hydroxy-cis-myristol-7-eoyl-[acyl-carrier protein] => H2O + Trans-3-cis-7-myristoleoyl-[acyl-carrier protein] in the cytosol. 3-hydroxyacyl-[acyl-carrier-protein] dehydratase (n-C14:1) (EC 4.2.1.61), encoded by WP_091370661.1.
- H+ + NADH + Trans-3-cis-7-myristoleoyl-[acyl-carrier protein] => NAD+ + Cis-tetradec-7-enoyl-[acyl-carrier protein] (n-C14:1) in the cytosol. Enoyl-[acyl-carrier-protein] reductase (NADH) (n-C14:1) (EC 1.3.1.9), encoded by WP_091369552.1.
- H+ + Malonyl-[acyl-carrier protein] + Cis-tetradec-7-enoyl-[acyl-carrier protein] (n-C14:1) => 3-oxo-cis-palm-9-eoyl-[acyl-carrier protein] + Acyl carrier protein + CO2 in the cytosol. 3-oxoacyl-[acyl-carrier-protein] synthase (n-C16:1) (EC 2.3.1.41), encoded by WP_091367659.1 or WP_091369554.1 or WP_091370659.1 or WP_091370670.1 or WP_091370685.1 or WP_091378999.1.
- 3-oxo-cis-palm-9-eoyl-[acyl-carrier protein] + H+ + NADPH => (R)-3-hydroxy-cis-palm-9-eoyl-[acyl-carrier protein] + NADP+ in the cytosol. 3-oxoacyl-[acyl-carrier-protein] reductase (n-C16:1) (EC 1.1.1.100), encoded by WP_091370693.1 or WP_091375807.1 or WP_091377051.1 or WP_091379545.1.
- (R)-3-hydroxy-cis-palm-9-eoyl-[acyl-carrier protein] => H2O + Trans-3-cis-9-palmitoleoyl-[acyl-carrier protein] in the cytosol. 3-hydroxyacyl-[acyl-carrier-protein] dehydratase (n-C16:1) (EC 4.2.1.61), encoded by WP_091370661.1.
- H+ + NADH + Trans-3-cis-9-palmitoleoyl-[acyl-carrier protein] => Cis-hexadec-9-enoyl-[acyl-carrier protein] (n-C16:1) + NAD+ in the cytosol. Enoyl-[acyl-carrier-protein] reductase (NADH) (n-C16:1) (EC 1.3.1.9), encoded by WP_091369552.1.
- H+ + NADPH + Trans-3-cis-9-palmitoleoyl-[acyl-carrier protein] => Cis-hexadec-9-enoyl-[acyl-carrier protein] (n-C16:1) + NADP+ in the cytosol. Enoyl-[acyl-carrier-protein] reductase (NADPH) (n-C16:1) (EC 1.3.1.10), encoded by WP_091369552.1.
- H+ + NADPH + Trans-3-cis-7-myristoleoyl-[acyl-carrier protein] => NADP+ + Cis-tetradec-7-enoyl-[acyl-carrier protein] (n-C14:1) in the cytosol. Enoyl-[acyl-carrier-protein] reductase (NADPH) (n-C14:1) (EC 1.3.1.10), encoded by WP_091369552.1.
- H+ + NADPH + Trans-3-cis-5-dodecenoyl-[acyl-carrier protein] => Cis-dodec-5-enoyl-[acyl-carrier protein] (n-C12:1) + NADP+ in the cytosol. Enoyl-[acyl-carrier-protein] reductase (NADPH) (n-C12:1) (EC 1.3.1.10), encoded by WP_091369552.1.
- H+ + NADPH + Trans-Oct-2-enoyl-[acyl-carrier protein] => NADP+ + Octanoyl-ACP (n-C8:0ACP) in the cytosol. Enoyl-[acyl-carrier-protein] reductase (NADPH) (n-C8:0) (EC 2.3.1.86), encoded by WP_091369552.1.
- H+ + NADPH + Trans-Hex-2-enoyl-[acyl-carrier protein] => Hexanoyl-ACP (n-C6:0ACP) + NADP+ in the cytosol. Enoyl-[acyl-carrier-protein] reductase (NADPH) (n-C6:0) (EC 2.3.1.86), encoded by WP_091369552.1.
- But-2-enoyl-[acyl-carrier protein] + H+ + NADPH => Butyryl-ACP (n-C4:0ACP) + NADP+ in the cytosol. Enoyl-[acyl-carrier-protein] reductase (NADPH) (n-C4:0) (EC 2.3.1.86), encoded by WP_091369552.1.
- 2 D-Alanine + ATP <=> ADP + D-Alanyl-D-alanine + H+ + Phosphate in the cytosol. D-alanine-D-alanine ligase (reversible) (EC 6.3.2.4), encoded by WP_091372322.1 or WP_091374656.1.
- D-Alanyl-D-alanine + ATP + UDP-N-acetylmuramoyl-L-alanyl-D-gamma-glutamyl-meso-2,6-diaminopimelate => ADP + H+ + Phosphate + UDP-N-acetylmuramoyl-L-alanyl-D-glutamyl-meso-2,6-diaminopimeloyl-D-alanyl-D-alanine in the cytosol. UDP-N-acetylmuramoyl-L-alanyl-D-glutamyl-meso-2,6-diaminopimeloyl-D-alanyl-D-alanine synthetase (EC 6.3.2.10), encoded by WP_091377911.1.
- Undecaprenyl phosphate + UDP-N-acetylmuramoyl-L-alanyl-D-glutamyl-meso-2,6-diaminopimeloyl-D-alanyl-D-alanine => Undecaprenyl-diphospho-N-acetylmuramoyl-L-alanyl-D-glutamyl-meso-2,6-diaminopimeloyl-D-alanyl-D-alanine + UMP in the cytosol. Phospho-N-acetylmuramoyl-pentapeptide-transferase (meso-2,6-diaminopimelate) (EC 2.7.8.13), encoded by WP_091368734.1.
- UDP-N-acetyl-D-glucosamine + Undecaprenyl-diphospho-N-acetylmuramoyl-L-alanyl-D-glutamyl-meso-2,6-diaminopimeloyl-D-alanyl-D-alanine => H+ + Undecaprenyl-diphospho-N-acetylmuramoyl-(N-acetylglucosamine)-L-ala-D-glu-meso-2,6-diaminopimeloyl-D-ala-D-ala + UDP in the cytosol. UDP-N-acetylglucosamine-N-acetylmuramyl-(pentapeptide)pyrophosphoryl-undecaprenol N-acetylglucosamine transferase (EC 2.4.1.227), encoded by WP_091368744.1.
- Ethanolamine => Acetaldehyde + Ammonium in the cytosol. Ethanolamine ammonia-lyase (EC 4.3.1.7), encoded by WP_091374400.1 and WP_091374403.1.
- Decanoyl-CoA (n-C10:0CoA) + H2O => CoA + Decanoate (n-C10:0) + H+ in the cytosol. Fatty-acid-CoA thioesterase (decanoate) (EC 3.1.2.2), no gene assigned.
- H2O + Tetradecanoyl-CoA (n-C14:0CoA) => CoA + H+ + Tetradecanoate (n-C14:0) in the cytosol. Fatty-acid-CoA thioesterase (tetradecanoate) (EC 3.1.2.2), encoded by WP_091370865.1.
- H2O + Palmitoyl-CoA (n-C16:0CoA) => CoA + H+ + Hexadecanoate (n-C16:0) in the cytosol. Fatty-acid-CoA thioesterase (hexadecanoate) (EC 3.1.2.22), encoded by WP_091370865.1.
- ATP [cytosol] + CoA [cytosol] + H+ [periplasm] + Tetradecenoate (n-C14:1) [periplasm] => AMP [cytosol] + H+ [cytosol] + Diphosphate [cytosol] + Tetradecenoyl-CoA (n-C14:1CoA) [cytosol]. Fatty-acid-CoA ligase (tetradecenoate transport via vectoral Co-A coupling), no gene assigned.
- ATP [cytosol] + CoA [cytosol] + H+ [periplasm] + Hexadecenoate (n-C16:1) [periplasm] => AMP [cytosol] + H+ [cytosol] + Hexadecenoyl-CoA (n-C16:1CoA) [cytosol] + Diphosphate [cytosol]. Fatty-acid-CoA ligase (hexadecenoate transport via vectoral Co-A coupling), no gene assigned.
- H2O + Hexadecenoyl-CoA (n-C16:1CoA) => CoA + H+ + Hexadecenoate (n-C16:1) in the cytosol. Fatty-acid-CoA thioesterase (hexadecenoate), encoded by WP_091370865.1.
- ATP [cytosol] + CoA [cytosol] + H+ [periplasm] + Octadecanoate (n-C18:0) [periplasm] => AMP [cytosol] + H+ [cytosol] + Diphosphate [cytosol] + Stearoyl-CoA (n-C18:0CoA) [cytosol]. Fatty-acid-CoA ligase (octadecanoate transport via vectoral Co-A coupling), no gene assigned.
- H2O + Stearoyl-CoA (n-C18:0CoA) => CoA + H+ + Octadecanoate (n-C18:0) in the cytosol. Fatty-acid-CoA thioesterase (octadecanoate) (EC 3.1.2.2), no gene assigned.
- ATP [cytosol] + CoA [cytosol] + H+ [periplasm] + Octadecenoate (n-C18:1) [periplasm] => AMP [cytosol] + H+ [cytosol] + Octadecenoyl-CoA (n-C18:1CoA) [cytosol] + Diphosphate [cytosol]. Fatty-acid-CoA ligase (octadecenoate transport via vectoral Co-A coupling), no gene assigned.
- H2O + Octadecenoyl-CoA (n-C18:1CoA) => CoA + H+ + Octadecenoate (n-C18:1) in the cytosol. Fatty-acid-CoA thioesterase (octadecenoate), no gene assigned.
- Acetyl-CoA + D-Glucosamine 1-phosphate => N-Acetyl-D-glucosamine 1-phosphate + CoA + H+ in the cytosol. Glucosamine-1-phosphate N-acetyltransferase (EC 2.3.1.157), encoded by WP_091375188.1.
- N-Acetyl-D-glucosamine 1-phosphate + H+ + UTP => Diphosphate + UDP-N-acetyl-D-glucosamine in the cytosol. UDP-N-acetylglucosamine diphosphorylase (EC 2.7.7.23), encoded by WP_091375188.1.
- Phosphoenolpyruvate + UDP-N-acetyl-D-glucosamine => Phosphate + UDP-N-acetyl-3-O-(1-carboxyvinyl)-D-glucosamine in the cytosol. UDP-N-acetylglucosamine 1-carboxyvinyltransferase (EC 2.5.1.7), encoded by WP_091374267.1.
- H+ + NADPH + UDP-N-acetyl-3-O-(1-carboxyvinyl)-D-glucosamine => NADP+ + UDP-N-acetylmuramate in the cytosol. UDP-N-acetylenolpyruvoylglucosamine reductase (EC 1.3.1.98), encoded by WP_091376292.1.
- L-Alanine + ATP + UDP-N-acetylmuramate => ADP + H+ + Phosphate + UDP-N-acetylmuramoyl-L-alanine in the cytosol. UDP-N-acetylmuramoyl-L-alanine synthetase (EC 6.3.2.8), encoded by WP_091368747.1.
- ATP + D-Glutamate + UDP-N-acetylmuramoyl-L-alanine => ADP + H+ + Phosphate + UDP-N-acetylmuramoyl-L-alanyl-D-glutamate in the cytosol. UDP-N-acetylmuramoyl-L-alanyl-D-glutamate synthetase (EC 6.3.2.9), encoded by WP_091368737.1.
- Meso-2,6-Diaminoheptanedioate + ATP + UDP-N-acetylmuramoyl-L-alanyl-D-glutamate => ADP + H+ + Phosphate + UDP-N-acetylmuramoyl-L-alanyl-D-gamma-glutamyl-meso-2,6-diaminopimelate in the cytosol. UDP-N-acetylmuramoyl-L-alanyl-D-glutamyl-meso-2,6-diaminopimelate synthetase (EC 6.3.2.13), encoded by WP_091368732.1.
- CTP + D-Glucose 1-phosphate + H+ <=> Diphosphate + CDP-glucose in the cytosol. Alpha-D-glucose cytidylyltransferase (EC 2.7.7.33), encoded by WP_091376020.1.
- CDP-glucose => H2O + CDP-4-dehydro-6-deoxy-D-glucose in the cytosol. CDP glucose 4 6 dehydratase (EC 4.2.1.45), no gene assigned.
- H+ + NADH + CDP-4-dehydro-6-deoxy-D-glucose => H2O + NAD+ + CDP-4-dehydro-3-6-dideoxy-D-glucose in the cytosol. CDP 4 dehydro 6 deoxyglucose reductase, no gene assigned.
- H+ + NADH + CDP-4-dehydro-3-6-dideoxy-D-glucose => NAD+ + CDP-abequose in the cytosol. CDP abequose synthase, no gene assigned.
- DTTP + D-Glucose 1-phosphate + H+ => DTDPglucose + Diphosphate in the cytosol. Glucose-1-phosphate thymidylyltransferase (EC 2.7.7.24), encoded by WP_091375941.1 or WP_091376020.1.
- DTDPglucose => DTDP-4-dehydro-6-deoxy-D-glucose + H2O in the cytosol. DTDPglucose 4,6-dehydratase (EC 4.2.1.46), encoded by WP_091372751.1 or WP_091375948.1 or WP_091376017.1 or WP_091376834.1.
- DTDP-4-dehydro-6-deoxy-D-glucose => DTDP-4-dehydro-6-deoxy-L-mannose in the cytosol. DTDP-4-dehydrorhamnose 3,5-epimerase (EC 5.1.3.13), encoded by WP_091375945.1.
- DTDP-4-dehydro-6-deoxy-L-mannose + H+ + NADPH => DTDP-L-rhamnose + NADP+ in the cytosol. DTDP-4-dehydrorhamnose reductase (EC 1.1.1.133), encoded by WP_091375942.1.
- D-Fructose 6-phosphate + L-Glutamine => D-Glucosamine 6-phosphate + L-Glutamate in the cytosol. Glutamine-fructose-6-phosphate transaminase (EC 2.6.1.16), encoded by WP_091367814.1.
- D-Glucosamine 1-phosphate <=> D-Glucosamine 6-phosphate in the cytosol. Phosphoglucosamine mutase (EC 5.4.2.10), no gene assigned.
- D-Glutamate <=> L-Glutamate in the cytosol. Glutamate racemase (EC 5.1.1.3), encoded by WP_091375391.1.
- GDP + H+ + D-Mannose 1-phosphate => GDP-D-mannose + Phosphate in the cytosol. Mannose-1-phosphate guanylyltransferase (GDP) (EC 2.7.7.22), encoded by WP_091374318.1.
- H2O + 1D-myo-Inositol 1-phosphate => Myo-Inositol + Phosphate in the cytosol. Myo-inositol 1-phosphatase (EC 3.1.3.25), encoded by WP_091371312.1.
- Acetyl-CoA + Undecaprenyl diphosphate galactose-rhamnose-mannose-abequose => CoA + Undecaprenyl diphosphate galactose-rhamnose-mannose-abequose-acetyl in the cytosol. O-antigen Acetyl-Transferase, no gene assigned.
- H2O + Undecaprenyl diphosphate => H+ + Phosphate + Undecaprenyl phosphate in the cytosol. Undecaprenyl-diphosphatase, encoded by WP_091370270.1 or WP_091378137.1.
- Undecaprenyl phosphate + Uridine 5''-diphospho-{beta}-4-deoxy-4-amino-L-arabinose => Undecaprenyl phosphate-4-amino-4-deoxy-L-arabinose + UDP in the cytosol. Undecaprenyl phosphate 4-amino-4-deoxy L-arabinose synthase, encoded by WP_091373020.1.
- H2O + Undecaprenyl diphosphate => H+ + Phosphate + Undecaprenyl phosphate in the extracellular space. Undecaprenyl-diphosphatase (periplasm), encoded by WP_091378137.1.
- H2O + 2 NAD+ + UDPglucose => 3 H+ + 2 NADH + UDP-D-glucuronate in the cytosol. UDPglucose 6-dehydrogenase (EC 1.1.1.22), encoded by WP_091367611.1.

Subsystem: Cell Envelope Biosynthesis